3-Hydroxyisobutyric Acid Dehydrogenase Deficiency (SMP0120805, PW122066)

Organism: Rattus norvegicus
Category: Metabolite Pathway / Disease

Summary:
3-Hydroxyisobutyric acid dehydrogenase deficiency (3-hydroxyisobutyric aciduria) is an extremely rare inborn error of metabolism (IEM), potentially caused by numerous mechanisms. It is currently thought to be autosomal recessively inherited. At least two cases of 3-hydroxyisobutyric aciduria were determined to be caused by a mutation in the ALDH6A1 gene, which encodes acylating methylmalonate-semialdehyde dehydrogenase. This enzyme converts 2-methyl-3-oxopropanoate, CoA and water into propanoyl-CoA, using NAD+ as an oxidizing agent, and producing a hydrogen ion and hydrogencarbonate as byproducts. Other forms of 3-hydroxyisobutyric aciduria may be caused by a mutation in the gene encoding 3-hydroxyisobutyrate dehydrogenase, which forms (S)-methylmalonic acid semialdehyde from (S)-3-hydroxyisobutyric acid. This mutation leads to an accumulation of (S)-3-hydroxyisobutyric acid, as no other processes in the pathway use it. 3-hydroxyisobutyric aciduria is characterized by elevated levels of 3-hydroxyisobutyric acid excreted in the urine. Symptoms of the disorder include dysmorphic features, developmental delays and intellectual disabilities. Treatments are not currently well researched due to the rarity of the condition, but protein-restricted diets may be helpful. It is estimated that 3-hydroxyisobutyric aciduria affects less than 1 in 1,000,000 people, with only 12 cases having been reported by 2006.

Proteins:
Medium-chain specific acyl-CoA dehydrogenase, mitochondrial (Acadm, P08503); Acetyl-CoA acetyltransferase, mitochondrial (Acat1, P17764); Short-chain specific acyl-CoA dehydrogenase, mitochondrial (Acads, P15651); Short/branched chain specific acyl-CoA dehydrogenase, mitochondrial (Acadsb, P70584); 2-oxoisovalerate dehydrogenase subunit beta, mitochondrial (Bckdhb, P35738); 2-oxoisovalerate dehydrogenase subunit alpha, mitochondrial (Bckdha, P11960); Enoyl-CoA hydratase, mitochondrial (Echs1, P14604); Branched-chain-amino-acid aminotransferase, cytosolic (Bcat1, P54690); Isovaleryl-CoA dehydrogenase, mitochondrial (Ivd, P12007); Methylcrotonoyl-CoA carboxylase subunit alpha, mitochondrial (Mccc1, Q5I0C3); Methylcrotonoyl-CoA carboxylase beta chain, mitochondrial (Mccc2, Q5XIT9); 3-ketoacyl-CoA thiolase, mitochondrial (Acaa2, P13437); 3-hydroxyisobutyryl-CoA hydrolase, mitochondrial (Hibch, Q5XIE6); 3-hydroxyisobutyrate dehydrogenase, mitochondrial (Hibadh, A1L107); Methylmalonate-semialdehyde dehydrogenase [acylating], mitochondrial (Aldh6a1, Q02253); Aldehyde dehydrogenase, mitochondrial (Aldh2, Q91ZD7); 3-hydroxyacyl-CoA dehydrogenase type-2 (Hsd17b10, Q9QYD4); Dihydrolipoyllysine-residue acetyltransferase component of pyruvate dehydrogenase complex, mitochondrial (Dlat, Q3B7V7); 4-aminobutyrate aminotransferase, mitochondrial (Abat, P50554); Dihydrolipoyl dehydrogenase, mitochondrial (Dld, Q6P6R2); Methylmalonyl CoA epimerase (Mcee, D4A197); Hydroxymethylglutaryl-CoA lyase, mitochondrial (Hmgcl, P97519); Propionyl-CoA carboxylase alpha chain, mitochondrial (Pcca, P14882); Propionyl-CoA carboxylase beta chain, mitochondrial (Pccb, P07633); Methylmalonyl CoA mutase (Mut, D3ZKG1); Aldehyde oxidase 1 (Aox1, Q9R240); Methylglutaconyl-CoA hydratase, mitochondrial (Auh, F1LU71); Hydroxymethylglutaryl-CoA synthase, mitochondrial (Hmgcs2, P22791); Succinyl-CoA:3-ketoacid coenzyme A transferase 1, mitochondrial (Oxct1, B2GV06)

Metabolites:
(S)-3-Hydroxyisobutyric acid; (S)-3-Hydroxyisobutyryl-CoA; (S)-Methylmalonic acid semialdehyde; (S)-beta-Aminoisobutyric acid; 2-Methyl-1-hydroxypropyl-ThPP; 2-Methyl-3-hydroxybutyryl-CoA; 2-Methylacetoacetyl-CoA; 2-Methylbutyryl-CoA; 3-Hydroxy-3-methylglutaryl-CoA; 3-Hydroxyisovaleryl-CoA; 3-Methyl-1-hydroxybutyl-ThPP; 3-Methyl-2-oxovaleric acid; 3-Methylcrotonyl-CoA; 3-Methylglutaconyl-CoA; Acetoacetic acid; Acetoacetyl-CoA; Acetyl-CoA; Adenosine diphosphate; Adenosine triphosphate; Carbon dioxide; Coenzyme A; Dihydrolipoamide; Hydrogen Ion; Hydrogen carbonate; Hydrogen peroxide; Isobutyryl-CoA; Isovaleryl-CoA; Ketoleucine; L-Glutamic acid; L-Isoleucine; L-Leucine; L-Valine; Lipoamide; Methacrylyl-CoA; Methylmalonic acid; NAD; NADH; Oxoglutaric acid; Oxygen; Phosphate; Propionyl-CoA; R-Methylmalonyl-CoA; Reduced electron-transfer flavoprotein; S-(2-Methylbutanoyl)-dihydrolipoamide; S-(2-Methylpropionyl)-dihydrolipoamide-E; S-(3-Methylbutanoyl)-dihydrolipoamide-E; S-Methylmalonyl-CoA; Succinic acid; Succinyl-CoA; Thiamine pyrophosphate; Tiglyl-CoA; Water; electron-transfer flavoprotein; α-Ketoisovaleric acid

Reactions and transport:
1. Oxoglutaric acid + L-Valine => α-Ketoisovaleric acid + L-Glutamic acid; catalysed by Branched-chain-amino-acid aminotransferase, cytosolic (Bcat1); EC 2.6.1.42; in Cytosol
2. Oxoglutaric acid + L-Leucine => Ketoleucine + L-Glutamic acid; catalysed by Branched-chain-amino-acid aminotransferase, cytosolic (Bcat1); EC 2.6.1.42; in Cytosol
3. Oxoglutaric acid + L-Isoleucine => 3-Methyl-2-oxovaleric acid + L-Glutamic acid; catalysed by Branched-chain-amino-acid aminotransferase, cytosolic (Bcat1); EC 2.6.1.42; in Cytosol
4. 3-Hydroxyisovaleryl-CoA => Water + 3-Methylcrotonyl-CoA; catalysed by Enoyl-CoA hydratase, mitochondrial (Echs1); EC 4.2.1.17; in Mitochondrion
5. Oxoglutaric acid + (S)-beta-Aminoisobutyric acid <=> L-Glutamic acid + (S)-Methylmalonic acid semialdehyde; catalysed by 4-aminobutyrate aminotransferase, mitochondrial (Abat); in Mitochondrion
6. NAD + Water + (S)-Methylmalonic acid semialdehyde + Coenzyme A => Propionyl-CoA + Hydrogen carbonate + NADH; catalysed by Methylmalonate-semialdehyde dehydrogenase [acylating], mitochondrial (Aldh6a1); in Mitochondrion
7. Adenosine triphosphate + 3-Methylcrotonyl-CoA + Hydrogen carbonate => 3-Methylglutaconyl-CoA + Adenosine diphosphate; catalysed by Methylcrotonoyl-CoA carboxylase subunit alpha, mitochondrial (Mccc1), Methylcrotonoyl-CoA carboxylase beta chain, mitochondrial (Mccc2); EC 6.4.1.4; in Cytosol
8. Water + 3-Methylglutaconyl-CoA => 3-Hydroxy-3-methylglutaryl-CoA; catalysed by Methylglutaconyl-CoA hydratase, mitochondrial (Auh); EC 4.2.1.18; in Mitochondrion
9. 3-Hydroxy-3-methylglutaryl-CoA => Acetyl-CoA; catalysed by Hydroxymethylglutaryl-CoA lyase, mitochondrial (Hmgcl); EC 4.1.3.4; in Mitochondrion
10. 2 Acetyl-CoA => Acetoacetyl-CoA + Coenzyme A; catalysed by Acetyl-CoA acetyltransferase, mitochondrial (Acat1); EC 2.3.1.9; in Mitochondrion
11. Acetoacetyl-CoA + Water + Acetyl-CoA => Coenzyme A + 3-Hydroxy-3-methylglutaryl-CoA; catalysed by Hydroxymethylglutaryl-CoA synthase, mitochondrial (Hmgcs2); EC 2.3.3.10; in Mitochondrion
12. 3-Hydroxy-3-methylglutaryl-CoA => Acetoacetic acid; catalysed by Hydroxymethylglutaryl-CoA lyase, mitochondrial (Hmgcl); EC 4.1.3.4; in Mitochondrial Matrix
13. Adenosine triphosphate + Propionyl-CoA + Hydrogen carbonate => S-Methylmalonyl-CoA + Adenosine diphosphate + Phosphate; catalysed by Propionyl-CoA carboxylase alpha chain, mitochondrial (Pcca), Propionyl-CoA carboxylase beta chain, mitochondrial (Pccb); EC 6.4.1.3; in Mitochondrion
14. S-Methylmalonyl-CoA => R-Methylmalonyl-CoA; catalysed by Methylmalonyl CoA epimerase (Mcee); EC 5.1.99.1; in Mitochondrion
15. R-Methylmalonyl-CoA => Succinyl-CoA; catalysed by Methylmalonyl-CoA mutase, mitochondrial (Mut); EC 5.4.99.2; in Mitochondrion
16. Succinyl-CoA + Acetoacetic acid => Acetoacetyl-CoA + Succinic acid; catalysed by Succinyl-CoA:3-ketoacid coenzyme A transferase 1, mitochondrial (Oxct1); EC 2.8.3.5; in Mitochondrion
17. Water + (S)-Methylmalonic acid semialdehyde + Oxygen => Methylmalonic acid + Hydrogen peroxide; catalysed by Aldehyde oxidase 1 (Aox1); in Mitochondrion
18. Methylmalonic acid => R-Methylmalonyl-CoA; in Mitochondrion
19. NAD + Water + (S)-Methylmalonic acid semialdehyde => Methylmalonic acid + NADH; catalysed by Aldehyde dehydrogenase, mitochondrial (Aldh2); EC 1.2.1.3; in Mitochondrion
20. 3-Methyl-2-oxovaleric acid + Thiamine pyrophosphate => Carbon dioxide + 2-Methyl-1-hydroxypropyl-ThPP; catalysed by 2-oxoisovalerate dehydrogenase (Bckdha, Bckdhb); EC 1.2.4.4; in Mitochondrion
21. 2-Methyl-1-hydroxypropyl-ThPP => S-(2-Methylpropionyl)-dihydrolipoamide-E; catalysed by 2-oxoisovalerate dehydrogenase subunit alpha, mitochondrial (Bckdha), 2-oxoisovalerate dehydrogenase subunit beta, mitochondrial (Bckdhb); EC 1.2.4.4; in Mitochondrial Matrix
22. Coenzyme A + S-(2-Methylpropionyl)-dihydrolipoamide-E => Isobutyryl-CoA + Dihydrolipoamide; catalysed by Dihydrolipoyllysine-residue acetyltransferase component of pyruvate dehydrogenase complex, mitochondrial (Dlat); EC 2.3.1.168; in Mitochondrion
23. Dihydrolipoamide [Mitochondrion] + NAD [Mitochondrion] => Lipoamide [Mitochondrion] + NADH [Mitochondrial Matrix] + Hydrogen Ion [Mitochondrion]; catalysed by Dihydrolipoyl dehydrogenase E3 (Dld) in Mitochondrial Matrix; EC 1.8.1.4
24. Lipoamide + 2-Methyl-1-hydroxypropyl-ThPP => Thiamine pyrophosphate + S-(2-Methylbutanoyl)-dihydrolipoamide; catalysed by 2-oxoisovalerate dehydrogenase subunit alpha, mitochondrial (Bckdha), 2-oxoisovalerate dehydrogenase subunit beta, mitochondrial (Bckdhb); EC 1.2.4.4; in Cytosol
25. Ketoleucine + Thiamine pyrophosphate => Carbon dioxide + 3-Methyl-1-hydroxybutyl-ThPP; catalysed by 2-oxoisovalerate dehydrogenase (Bckdha, Bckdhb); EC 1.2.4.4; in Mitochondrion
26. 3-Methyl-1-hydroxybutyl-ThPP + Lipoamide => S-(3-Methylbutanoyl)-dihydrolipoamide-E; catalysed by 2-oxoisovalerate dehydrogenase subunit alpha, mitochondrial (Bckdha), 2-oxoisovalerate dehydrogenase subunit beta, mitochondrial (Bckdhb); EC 1.2.4.4; in Mitochondrial Matrix
27. S-(3-Methylbutanoyl)-dihydrolipoamide-E + Coenzyme A => Isovaleryl-CoA + Dihydrolipoamide; catalysed by Dihydrolipoyllysine-residue acetyltransferase component of pyruvate dehydrogenase complex, mitochondrial (Dlat); EC 2.3.1.168; in Mitochondrion
28. electron-transfer flavoprotein + Isovaleryl-CoA => Reduced electron-transfer flavoprotein + 3-Methylcrotonyl-CoA; catalysed by Isovaleryl-CoA dehydrogenase, mitochondrial (Ivd); EC 1.3.8.4; in Mitochondrion
29. electron-transfer flavoprotein + Isovaleryl-CoA <=> Reduced electron-transfer flavoprotein + 3-Methylcrotonyl-CoA; catalysed by Medium-chain specific acyl-CoA dehydrogenase, mitochondrial (Acadm); EC 1.3.8.7; in Mitochondrion
30. 3-Methyl-1-hydroxybutyl-ThPP + 2-Methyl-1-hydroxypropyl-ThPP => Thiamine pyrophosphate; catalysed by 2-oxoisovalerate dehydrogenase subunit beta, mitochondrial (Bckdhb), 2-oxoisovalerate dehydrogenase subunit alpha, mitochondrial (Bckdha); EC 1.2.4.4; in Mitochondrial Matrix
31. α-Ketoisovaleric acid + Thiamine pyrophosphate => Carbon dioxide + 2-Methyl-1-hydroxypropyl-ThPP; catalysed by 2-oxoisovalerate dehydrogenase (Bckdha, Bckdhb); EC 1.2.4.4; in Cytosol
32. Coenzyme A + S-(2-Methylbutanoyl)-dihydrolipoamide => 2-Methylbutyryl-CoA + Dihydrolipoamide; catalysed by Dihydrolipoyllysine-residue acetyltransferase component of pyruvate dehydrogenase complex, mitochondrial (Dlat); EC 2.3.1.168; in Mitochondrion
33. 2-Methylbutyryl-CoA + electron-transfer flavoprotein <=> Tiglyl-CoA + Reduced electron-transfer flavoprotein; catalysed by Medium-chain specific acyl-CoA dehydrogenase, mitochondrial (Acadm); EC 1.3.8.7; in Mitochondrion
34. Water + Tiglyl-CoA => 2-Methyl-3-hydroxybutyryl-CoA; catalysed by Enoyl-CoA hydratase, mitochondrial (Echs1); EC 4.2.1.17; in Mitochondrion
35. NAD + 2-Methyl-3-hydroxybutyryl-CoA <=> 2-Methylacetoacetyl-CoA + NADH; catalysed by 3-hydroxyacyl-CoA dehydrogenase type-2 (Hsd17b10); in Mitochondrion
36. Coenzyme A + 2-Methylacetoacetyl-CoA => Propionyl-CoA + Acetyl-CoA; catalysed by 3-ketoacyl-CoA thiolase, mitochondrial (Acaa2); EC 2.3.1.16; in Mitochondrion
37. 2-Methylbutyryl-CoA + electron-transfer flavoprotein => Tiglyl-CoA + Reduced electron-transfer flavoprotein; catalysed by Short-chain specific acyl-CoA dehydrogenase, mitochondrial (Acads), Short/branched chain specific acyl-CoA dehydrogenase, mitochondrial (Acadsb); EC 1.3.8.1; in Mitochondrion
38. Lipoamide => S-(2-Methylpropionyl)-dihydrolipoamide-E; catalysed by 2-oxoisovalerate dehydrogenase subunit alpha, mitochondrial (Bckdha), 2-oxoisovalerate dehydrogenase subunit beta, mitochondrial (Bckdhb); EC 1.2.4.4; in Mitochondrial Matrix
39. Isobutyryl-CoA + electron-transfer flavoprotein => Reduced electron-transfer flavoprotein + Methacrylyl-CoA; catalysed by Short/branched chain specific acyl-CoA dehydrogenase, mitochondrial (Acadsb), Short-chain specific acyl-CoA dehydrogenase, mitochondrial (Acads); EC 1.3.8.1; in Mitochondrion
40. Water + Methacrylyl-CoA => (S)-3-Hydroxyisobutyryl-CoA; catalysed by Enoyl-CoA hydratase, mitochondrial (Echs1); EC 4.2.1.17; in Mitochondrion
41. Water + (S)-3-Hydroxyisobutyryl-CoA => Coenzyme A + (S)-3-Hydroxyisobutyric acid; catalysed by 3-hydroxyisobutyryl-CoA hydrolase, mitochondrial (Hibch); EC 3.1.2.4; in Mitochondrion
42. NAD + (S)-3-Hydroxyisobutyric acid => (S)-Methylmalonic acid semialdehyde + Hydrogen Ion + NADH; catalysed by 3-hydroxyisobutyrate dehydrogenase, mitochondrial (Hibadh), Enoyl-CoA hydratase, mitochondrial (Echs1); EC 1.1.1.31; in Mitochondrion
43. Isobutyryl-CoA + electron-transfer flavoprotein <=> Reduced electron-transfer flavoprotein + Methacrylyl-CoA; catalysed by Medium-chain specific acyl-CoA dehydrogenase, mitochondrial (Acadm); EC 1.3.8.7; in Mitochondrion

Linked pathways:
Pyrimidine Metabolism (SMP0000046) via (S)-beta-Aminoisobutyric acid; Citric Acid Cycle (SMP0000057) via Acetyl-CoA, Succinyl-CoA; Propanoate Metabolism (SMP0000016) via Propionyl-CoA

References:
PMID 9590056, PMID 15057822, PMID 1390893, PMID 7841205, PMID 2822716, PMID 16396499, PMID 22673903